EMBL GEMs Pseudomonas syringae pv syringae B728a: Phosphate and sulfur
Organism: Pseudomonas syringae pv syringae B728a
8 reactions and 2 genes.
The model file names no subsystems; reactions are grouped by the subsystem or pathway that their identifiers have in BiGG, VMH, KEGG or MetaCyc, so a group may be only a fragment of its pathway.

reaction | equation | compartment | EC | gene rule | PMID
FDMO1: FMN dependent monooxygenase  ethanesulfonate | O2 + Ethanesulfonate + Flavin mononucleotide reduced => Acetaldehyde + FMN + H+ + H2O + Sulfite | cytosol | - | YP_236669.1 | -
SULR_1: Sulfite reductase  NADPH2 | 4 H+ + 3 Nicotinamide adenine dinucleotide phosphate - reduced + Sulfite => 3 H2O + Hydrogen sulfide + 3 Nicotinamide adenine dinucleotide phosphate | cytosol | 1.8.1.2 | YP_234118.1 | -
FDMO_1: FmnRD dependent monooxygenase  methanesulfonate | Methanesulfonate + O2 + Flavin mononucleotide reduced => Formaldehyde + FMN + H+ + H2O + Sulfite | cytosol | - | YP_236669.1 | -
FDMO2_1: FMN dependent monooxygenase  butanesulfonate | O2 + Butanesulfonate + Flavin mononucleotide reduced => Butanal + FMN + H+ + H2O + Sulfite | cytosol | - | YP_236669.1 | -
FDMO3_1: FMN dependent monooxygenase  hexanesulfonate | O2 + Flavin mononucleotide reduced + Hexanesulfonate => FMN + H+ + H2O + Sulfite + Hexanal | cytosol | - | YP_236669.1 | -
FDMO4_1: FMN dependent monooxygenase  taurine | O2 + Taurine + Flavin mononucleotide reduced => FMN + H+ + H2O + Sulfite + Aminoacetaldehyde | cytosol | - | YP_236669.1 | -
FDMO5_1: FMN dependent monooxygenase  sulfoacetate | O2 + Flavin mononucleotide reduced + Sulfoacetate => FMN + Glyoxylate + H+ + H2O + Sulfite | cytosol | - | YP_236669.1 | -
FDMO6_1: FMN dependent monooxygenase  isethionate | O2 + Flavin mononucleotide reduced + Isethionate => FMN + Glycolaldehyde + H+ + H2O + Sulfite | cytosol | - | YP_236669.1 | -